L-arginine degradation via ADI pathway in Pseudomonas indica

Class: Amino-acid degradation. Proteins placed by automatic annotation (unreviewed entries).

Sub-pathway: carbamoyl phosphate from L-arginine
Step 1 of 2: arginine deiminase (EC 3.5.3.6). Genes: arcA (SAMN05216186_11755, A0A1G9IN23)
  L-arginine + H2O = L-citrulline + NH4(+) [RHEA:19597]
